Myoz2
Organism: Rattus norvegicus (translated from human by orthology)
Identifier: A0A0G2KAQ5

Regulation collected from pathway and interaction resources:
- A0A0G2JSI8 regulates transcription of Myoz2 [HTRIdb; PMID 20610535]
- E2f4 regulates transcription of Myoz2 [HTRIdb; PMID 17531812]
- Mef2c induces transcription of Myoz2 [Pavlidis2021; PMID 17341303]
- Nfatc4 (Nuclear factor of activated T-cells, cytoplasmic 4) induces transcription of Myoz2 [GEREDB, Pavlidis2021; PMID 17341303]
- Nfkb1 induces transcription of Myoz2 [Pavlidis2021; PMID 17341303]
- Binding partners, no direction known: Actn1 [HINT, HPRD, HuRI, InnateDB, IntAct, SPIKE; PMID 25910212, 11842093, 25416956, 32296183, 16713569]; Actn2 [HINT, HPRD, InnateDB, IntAct, SPIKE; PMID 25910212, 11842093, 25416956, 31515488, 16713569]; Actn4 [HINT, HPRD, HuRI, InnateDB, IntAct, SPIKE; PMID 25910212, 26871637, 16189514, 25416956, 19447967, 32296183, 16713569]; Ewsr1 [HPRD, SPIKE; PMID 16189514, 16713569]; Ppp3ca [HPRD, SPIKE; PMID 11842093, 16189514]